Gut microbiome atlas model msp_1827: Fatty acid biosynthesis
Organism: unclassified Bacteroidales (metagenomic species pangenome msp_1827)
33 reactions.
The model file names no subsystems; reactions are grouped by the subsystem or pathway that their identifiers have in BiGG, VMH, KEGG or MetaCyc, so a group may be only a fragment of its pathway.

reaction | equation | compartment | EC | gene rule | PMID
Acetyl-CoA:carbon-dioxide ligase (ADP-forming) | ATP + Acetyl-CoA + H2CO3 ⇌ ADP + Phosphate + H+ + Malonyl-CoA | cytosol | 6.4.1.2 | - | -
malonyl-ACP:[acyl-carrier-protein] transferase | Malonyl-CoA + ACP ⇌ CoA + Malonyl-acyl-carrierprotein- | cytosol | 2.3.1.0, 2.3.1.39, 2.3.1.85, 2.3.1.86 | - | -
Octanoyl-[acyl-carrier protein]:malonyl-[acyl-carrier-protein] | H+ + Octanoyl-ACP + Malonyl-acyl-carrierprotein- → CO2 + 3-oxodecanoyl-acp + ACP | cytosol | 2.3.1.41, 2.3.1.85, 2.3.1.86, 2.3.1.179, 2.3.1.180 | - | -
(3R)-3-Hydroxydecanoyl-[acyl-carrier-protein]:NADP+ oxidoreductase | NADPH + H+ + 3-oxodecanoyl-acp → NADP + (R)-3-Hydroxydecanoyl-[acyl-carrier protein] | cytosol | 1.1.1.100, 2.3.1.85, 2.3.1.86 | - | -
(3R)-3-Hydroxybutanoyl-[acyl-carrier-protein] hydro-lyase | (R)-3-Hydroxydecanoyl-[acyl-carrier protein] ⇌ H2O + (2E)-Decenoyl-[acp] | cytosol | 2.3.1.85, 2.3.1.86, 4.2.1.58, 4.2.1.60, 4.2.1.61 | - | -
Tetradecanoyl-[acyl-carrier protein]:malonyl-[acyl-carrier-protein] | H+ + Myristoyl-ACP + Malonyl-acyl-carrierprotein- → CO2 + 3-oxohexadecanoyl-acp + ACP | cytosol | 2.3.1.41, 2.3.1.85, 2.3.1.86, 2.3.1.179, 2.3.1.180 | - | -
(3R)-3-Hydroxypalmitoyl-[acyl-carrier-protein]:NADP+ oxidoreductase | NADPH + H+ + 3-oxohexadecanoyl-acp → NADP + R-3-hydroxypalmitoyl-acyl-carrierprotein- | cytosol | 1.1.1.100, 2.3.1.85, 2.3.1.86 | - | -
(3R)-3-Hydroxypalmitoyl-[acyl-carrier-protein] hydro-lyase | R-3-hydroxypalmitoyl-acyl-carrierprotein- ⇌ H2O + (2E)-Hexadecenoyl-[acp] | cytosol | 2.3.1.85, 2.3.1.86, 4.2.1.61 | - | -
dodecanoyl-[acyl-carrier-protein]:malonyl-[acyl-carrier-protein] | H+ + Dodecanoyl-ACP + Malonyl-acyl-carrierprotein- → CO2 + 3-oxotetradecanoyl-acp + ACP | cytosol | 2.3.1.41, 2.3.1.85, 2.3.1.86, 2.3.1.179, 2.3.1.180 | - | -
(3R)-3-Hydroxytetradecanoyl-[acyl-carrier-protein]:NADP+ | NADPH + H+ + 3-oxotetradecanoyl-acp → NADP + HMA | cytosol | 1.1.1.100, 2.3.1.85, 2.3.1.86 | - | -
(3R)-3-Hydroxypalmitoyl-[acyl-carrier-protein] hydro-lyase | HMA ⇌ H2O + (2E)-Tetradecenoyl-[acp] | cytosol | 2.3.1.85, 2.3.1.86, 4.2.1.61 | - | -
butyryl-[acyl-carrier protein]:malonyl-[acyl-carrier-protein] | H+ + Butyryl-ACP + Malonyl-acyl-carrierprotein- → CO2 + 3-Oxohexanoyl-[acp] + ACP | cytosol | 2.3.1.41, 2.3.1.85, 2.3.1.86, 2.3.1.179, 2.3.1.180 | - | -
(3R)-3-Hydroxyhexanoyl-[acyl-carrier-protein]:NADP+ oxidoreductase | NADPH + H+ + 3-Oxohexanoyl-[acp] → NADP + D-3-Hydroxyhexanoyl-[acp] | cytosol | 1.1.1.100, 2.3.1.85, 2.3.1.86 | - | -
(3R)-3-Hydroxybutanoyl-[acyl-carrier-protein] hydro-lyase | D-3-Hydroxyhexanoyl-[acp] ⇌ H2O + (2E)-Hexenoyl-[acp] | cytosol | 2.3.1.85, 2.3.1.86, 4.2.1.58 | - | -
Acyl-[acyl-carrier-protein]:malonyl-[acyl-carrier-protein] | H+ + Malonyl-acyl-carrierprotein- + Acetyl-ACP → CO2 + Acetoacetyl-ACP + ACP | cytosol | 2.3.1.41, 2.3.1.85, 2.3.1.86, 2.3.1.179, 2.3.1.180 | - | -
(3R)-3-Hydroxybutanoyl-[acyl-carrier protein]:NADP+ oxidoreductase | NADP + (R)-3-Hydroxybutanoyl-[acyl-carrier protein] ⇌ NADPH + H+ + Acetoacetyl-ACP | cytosol | 1.1.1.100, 2.3.1.85, 2.3.1.86 | - | -
Decanoyl-[acyl-carrier protein]:malonyl-[acyl-carrier-protein] | H+ + Decanoyl-ACP + Malonyl-acyl-carrierprotein- → CO2 + 3-oxododecanoyl-acp + ACP | cytosol | 2.3.1.41, 2.3.1.85, 2.3.1.86, 2.3.1.179, 2.3.1.180 | - | -
(3R)-3-Hydroxydodecanoyl-[acyl-carrier-protein]:NADP+ oxidoreductase | NADPH + H+ + 3-oxododecanoyl-acp → NADP + D-3-Hydroxydodecanoyl-[acp] | cytosol | 1.1.1.100, 2.3.1.85, 2.3.1.86 | - | -
(3R)-3-Hydroxybutanoyl-[acyl-carrier-protein] hydro-lyase | D-3-Hydroxydodecanoyl-[acp] ⇌ H2O + (2E)-Dodecenoyl-[acp] | cytosol | 2.3.1.85, 2.3.1.86, 4.2.1.58, 4.2.1.60, 4.2.1.61 | - | -
hexanoyl-[acyl-carrier protein]:malonyl-[acyl-carrier-protein] | H+ + Hexanoyl-ACP + Malonyl-acyl-carrierprotein- → CO2 + 3-oxooctanoyl-acp + ACP | cytosol | 2.3.1.41, 2.3.1.85, 2.3.1.86, 2.3.1.179, 2.3.1.180 | - | -
(3R)-3-Hydroxyoctanoyl-[acyl-carrier-protein]:NADP+ oxidoreductase | NADPH + H+ + 3-oxooctanoyl-acp → NADP + (R)-3-Hydroxyoctanoyl-[acyl-carrier protein] | cytosol | 1.1.1.100, 2.3.1.85, 2.3.1.86 | - | -
(3R)-3-Hydroxybutanoyl-[acyl-carrier-protein] hydro-lyase | (R)-3-Hydroxyoctanoyl-[acyl-carrier protein] ⇌ H2O + (2E)-Octenoyl-[acp] | cytosol | 2.3.1.85, 2.3.1.86, 4.2.1.58, 4.2.1.59, 4.2.1.61 | - | -
(3R)-3-Hydroxybutanoyl-[acyl-carrier-protein] hydro-lyase | (R)-3-Hydroxybutanoyl-[acyl-carrier protein] ⇌ H2O + But-2-enoyl-[acyl-carrier protein] | cytosol | 4.2.1.58 | - | -
Oleoyl-[acyl-carrier-protein] hydrolase | H2O + hexadecanoyl-acp → H+ + Palmitate + ACP | cytosol | 2.3.1.85, 3.1.2.14 | - | -
Palmitate:CoA ligase (AMP-forming) | ATP + CoA + H+ + Palmitate → PPi + AMP + Palmitoyl-CoA | cytosol | 6.2.1.3 | - | -
Oleoyl-[acyl-carrier-protein] hydrolase | H2O + Octadecenoyl-ACP → H+ + Oleate + ACP | cytosol | 3.1.2.14 | - | -
Dodecanoyl-[acyl-carrier-protein] hydrolase | H2O + Dodecanoyl-ACP → H+ + ddca + ACP | cytosol | 3.1.2.21, 3.1.2.14 | - | -
3oxoacyl-acp reductase (c18:0) | NADPH + H+ + 3-Oxostearoyl-[acp] → NADP + 3-Hydroxystearoyl-[acp] | cytosol | 1.1.1.100 | - | -
3hydroxyacyl-acp dehydratase (c18:0) | H2O + (2E)-Octadecenoyl-[acp] → 3-Hydroxystearoyl-[acp] | cytosol | 4.2.1.- | - | -
fatty-acyl-ACP hydrolase | H2O + Decanoyl-ACP → H+ + Decanoate + ACP | cytosol | 3.1.2.14, 3.1.2.- | - | -
fatty-acyl-ACP hydrolase | H2O + Myristoyl-ACP → H+ + Myristic acid + ACP | cytosol | 3.1.2.14 | - | -
fatty-acyl-ACP hydrolase | H2O + Octanoyl-ACP → H+ + octanoate + ACP | cytosol | 3.1.2.14, 3.1.2.- | - | -
fatty-acyl-ACP hydrolase | H2O + Octadecanoyl-ACP → H+ + ocdca + ACP | cytosol | 3.1.2.14 | - | -